# Protein modification > acetylation > NatC N-terminal acetylase complex

Organism: Citrus clementina
Source: MapMan bin assignment (PLAZA 5.0)

Protein modification > acetylation > NatC N-terminal acetylase complex > catalytic component NAA30 (1):
LOC18051938

Protein modification > acetylation > NatC N-terminal acetylase complex > auxiliary component NAA35 (1):
- LOC18055829 (N-alpha-acetyltransferase 35, NatC auxiliary subunit)

Identifier: 18.2.3
Parent bin: Protein modification > acetylation
Child terms with annotated genes: Protein modification > acetylation > NatC N-terminal acetylase complex > catalytic component NAA30 (1); Protein modification > acetylation > NatC N-terminal acetylase complex > auxiliary component NAA35 (1)
